Organism: Lentzea tibetensis. Proteins placed by automatic annotation (unreviewed entries).

Member: phosphoenolpyruvate guanylyltransferase (EC 2.7.7.105). Genes: cofC (FKR81_39220, A0A563EGP1)
  phosphoenolpyruvate + GTP + H(+) = enolpyruvoyl-2-diphospho-5'-guanosine + diphosphate [RHEA:30519]

Pathway: coenzyme F420 biosynthesis (cofactor biosynthesis) in Lentzea tibetensis.
